# Chromatin organisation > post-translational histone modification > histone lysine methylation > COMPASS histone trimethylation complex > auxiliary component S2Lb

Organism: Brassica oleracea
Source: MapMan bin assignment (PLAZA 5.0)

Genes assigned to this bin (1):
- BolC2t12555H

Identifier: 12.3.3.1.4
Parent bin: Chromatin organisation > post-translational histone modification > histone lysine methylation > COMPASS histone trimethylation complex
